NAD(+) biosynthesis in Ciona intestinalis

Class: Cofactor biosynthesis. Proteins placed by automatic annotation (unreviewed entries).

Sub-pathway: NAD(+) from deamido-NAD(+) (L-Gln route)
Step 1 of 1: NAD(+) synthase (glutamine-hydrolyzing) (EC 6.3.5.1). Genes: ENSCING00000008813.3 (F7BJC2)
  deamido-NAD(+) + L-glutamine + ATP + H2O = L-glutamate + AMP + diphosphate + NAD(+) + H(+) [RHEA:24384]

Sub-pathway: nicotinate D-ribonucleotide from nicotinate
Step 1 of 1: nicotinate phosphoribosyltransferase (EC 6.3.4.21). Genes: ENSCING00000000919.3 (F7APS6), Q6XQM6
  5-phospho-alpha-D-ribose 1-diphosphate + nicotinate + ATP + H2O = nicotinate beta-D-ribonucleotide + ADP + phosphate + diphosphate [RHEA:36163]

Sub-pathway: quinolinate from L-kynurenine
Step 2 of 3: kynureninase (EC 3.7.1.3). Genes: KYNU (H2XP90)
  L-kynurenine + H2O = anthranilate + L-alanine + H(+) [RHEA:16813]
  3-hydroxy-L-kynurenine + H2O = 3-hydroxyanthranilate + L-alanine + H(+) [RHEA:25143]
Step 2 of 3: kynureninase (EC 3.7.1.3). Genes: KYNU (F7A2G6)
  3-hydroxy-L-kynurenine + H2O = 3-hydroxyanthranilate + L-alanine + H(+) [RHEA:25143]
  L-kynurenine + H2O = anthranilate + L-alanine + H(+) [RHEA:16813]
Step 3 of 3: 3-hydroxyanthranilate 3,4-dioxygenase (EC 1.13.11.6). Genes: ENSCING00000012376.2 (F6Z8U5)
  3-hydroxyanthranilate + O2 = (2Z,4Z)-2-amino-3-carboxymuconate 6-semialdehyde [RHEA:17953]

Sub-pathway: nicotinate D-ribonucleotide from quinolinate
Step 1 of 1: nicotinate-nucleotide diphosphorylase (carboxylating) (EC 2.4.2.19). Genes: ENSCING00000015366.2 (F7A5R9)
  nicotinate beta-D-ribonucleotide + CO2 + diphosphate = quinolinate + 5-phospho-alpha-D-ribose 1-diphosphate + 2 H(+) [RHEA:12733]
